# Ribosome - Gimesia panareensis
KEGG pathway gpn03010
Organism: Gimesia panareensis (Prokaryotes > Bacteria > Planctomycetota > Gimesia)
Derived from the reference map by orthology, which does not show that the pathway is active here.
Class: Genetic Information Processing > Translation

Genes:
rplA (Pan110_57140): large subunit ribosomal protein L1 [K02863]
rplJ (Pan110_57130): large subunit ribosomal protein L10 [K02864]
rplK (Pan110_57150): large subunit ribosomal protein L11 [K02867]
rplN (Pan110_56940): large subunit ribosomal protein L14 [K02874]
rplO (Pan110_56870): large subunit ribosomal protein L15 [K02876]
rplP (Pan110_56970): large subunit ribosomal protein L16 [K02878]
rplQ (Pan110_56820): large subunit ribosomal protein L17 [K02879]
rplR (Pan110_56890): large subunit ribosomal protein L18 [K02881]
rplB (Pan110_57010): large subunit ribosomal protein L2 [K02886]
rplT (Pan110_12780): large subunit ribosomal protein L20 [K02887]
rplU (Pan110_05040): large subunit ribosomal protein L21 [K02888]
rplV (Pan110_56990): large subunit ribosomal protein L22 [K02890]
rplW (Pan110_57020): large subunit ribosomal protein L23 [K02892]
rplX (Pan110_56930): large subunit ribosomal protein L24 [K02895]
rplY (Pan110_12970): large subunit ribosomal protein L25 [K02897]
rpmA (Pan110_28970): large subunit ribosomal protein L27 [K02899]
rpmB (Pan110_11610): large subunit ribosomal protein L28 [K02902]
rpmC (Pan110_56960): large subunit ribosomal protein L29 [K02904]
rplC (Pan110_57040): large subunit ribosomal protein L3 [K02906]
rpmE2 (Pan110_34010): large subunit ribosomal protein L31 [K02909]
rpmF (Pan110_12120): large subunit ribosomal protein L32 [K02911]
rpmG2 (Pan110_57190): large subunit ribosomal protein L33 [K02913]
rplD (Pan110_57030): large subunit ribosomal protein L4 [K02926]
rplE (Pan110_56920): large subunit ribosomal protein L5 [K02931]
rplL_2 (Pan110_57120): large subunit ribosomal protein L7/L12 [K02935]
rplI (Pan110_13010): large subunit ribosomal protein L9 [K02939]
rpsA_2 (Pan110_23520): small subunit ribosomal protein S1 [K02945]
rpsA_4 (Pan110_48980): 30S ribosomal protein S1 [K02945]
rpsK (Pan110_56840): small subunit ribosomal protein S11 [K02948]
rpsL (Pan110_57090): small subunit ribosomal protein S12 [K02950]
rpsM (Pan110_56850): small subunit ribosomal protein S13 [K02952]
rpsN2 (Pan110_61660): small subunit ribosomal protein S14 [K02954]
rpsO (Pan110_32040): small subunit ribosomal protein S15 [K02956]
rpsP (Pan110_30570): small subunit ribosomal protein S16 [K02959]
rpsQ (Pan110_56950): small subunit ribosomal protein S17 [K02961]
rpsR (Pan110_61650): small subunit ribosomal protein S18 [K02963]
rpsS (Pan110_57000): small subunit ribosomal protein S19 [K02965]
rpsB (Pan110_34130): small subunit ribosomal protein S2 [K02967]
rpsT (Pan110_33430): 30S ribosomal protein S20 [K02968]
rpsC (Pan110_56980): small subunit ribosomal protein S3 [K02982]
rpsD (Pan110_47650): small subunit ribosomal protein S4 [K02986]
rpsE (Pan110_56880): small subunit ribosomal protein S5 [K02988]
rpsF (Pan110_12990): small subunit ribosomal protein S6 [K02990]
rpsG (Pan110_57080): small subunit ribosomal protein S7 [K02992]
rpsH (Pan110_56910): small subunit ribosomal protein S8 [K02994]
rpsI (Pan110_08960): small subunit ribosomal protein S9 [K02996]
